Glycolysis in Chitinophaga eiseniae

Class: Carbohydrate degradation. Proteins placed by automatic annotation (unreviewed entries).

Sub-pathway: D-glyceraldehyde 3-phosphate and glycerone phosphate from D-glucose
Step 2 of 4: glucose-6-phosphate isomerase (EC 5.3.1.9). Genes: pgi (SAMN04488128_10684, A0A1T4TRF0), pgi (HGH91_03050, A0A847SJP2)
  alpha-D-glucose 6-phosphate = beta-D-fructose 6-phosphate [RHEA:11816]
Step 3 of 4: 6-phosphofructokinase (EC 2.7.1.11). Genes: pfkA (SAMN04488128_105393, A0A1T4TLE3), pfkA (HGH91_14155, A0A847SQM9)
  beta-D-fructose 6-phosphate + ATP = beta-D-fructose 1,6-bisphosphate + ADP + H(+) [RHEA:16109]
Step 4 of 4: fructose-bisphosphate aldolase (EC 4.1.2.13). Genes: SAMN04488128_107133 (A0A1T4U075), fbaA (HGH91_04415, A0A847SDL7)
  beta-D-fructose 1,6-bisphosphate = D-glyceraldehyde 3-phosphate + dihydroxyacetone phosphate [RHEA:14729]

Sub-pathway: D-glyceraldehyde 3-phosphate from glycerone phosphate
Step 1 of 1: triose-phosphate isomerase (EC 5.3.1.1). Genes: tpiA (SAMN04488128_1011294, A0A1T4MV98), tpiA (HGH91_21690, A0A847SM53)
  D-glyceraldehyde 3-phosphate = dihydroxyacetone phosphate [RHEA:18585]

Sub-pathway: pyruvate from D-glyceraldehyde 3-phosphate
Step 2 of 5: phosphoglycerate kinase (EC 2.7.2.3). Genes: pgk (SAMN04488128_1021805, A0A1T4S662), pgk (HGH91_28640, A0A847SVQ8)
  (2R)-3-phosphoglycerate + ATP = (2R)-3-phospho-glyceroyl phosphate + ADP [RHEA:14801]
Step 3 of 5: phosphoglycerate mutase (2,3-diphosphoglycerate-dependent) (EC 5.4.2.11); phosphoglycerate mutase (2,3-diphosphoglycerate-independent) (EC 5.4.2.12). Genes: gpmI (SAMN04488128_102891, A0A1T4R6X6), gpmI (HGH91_11390, A0A847SHJ7)
  (2R)-2-phosphoglycerate = (2R)-3-phosphoglycerate [RHEA:15901]
Step 4 of 5: phosphopyruvate hydratase (EC 4.2.1.11). Genes: eno (SAMN04488128_1021653, A0A1T4S101), eno (HGH91_07800, A0A847SEB2)
  (2R)-2-phosphoglycerate = phosphoenolpyruvate + H2O [RHEA:10164]
Step 5 of 5: pyruvate kinase (EC 2.7.1.40). Genes: SAMN04488128_105392 (A0A1T4TLD2), pyk (HGH91_14160, A0A847SLT8)
  pyruvate + ATP = phosphoenolpyruvate + ADP + H(+) [RHEA:18157]

Not placed at a step:
Other members. Genes: HGH91_08235 (A0A847SLU8)
